Organism: Malus domestica
Source: MapMan bin assignment (PLAZA 5.0)

Genes assigned to this bin (5):
MD10G1140800, MD06G1007400, MD05G1094900, MD04G1035400, MD05G1135500

MapMan bin: Vesicle trafficking > post-Golgi trafficking > clathrin coated vesicle (CCV) machinery > TPLATE cargo co-adaptor complex > component EH
Identifier: 22.3.1.7.7
Parent bin: Vesicle trafficking > post-Golgi trafficking > clathrin coated vesicle (CCV) machinery > TPLATE cargo co-adaptor complex
